MapMan bin: Redox homeostasis > ascorbate-based redox regulation > ascorbate metabolism > L-galactose biosynthesis pathway > GDP-D-mannose pyrophosphorylase (VTC1)
Species: Tarenaya hassleriana
Database: MapMan bin assignment (PLAZA 5.0)
Identifier: 10.5.6.1.3
Parent bin: Redox homeostasis > ascorbate-based redox regulation > ascorbate metabolism > L-galactose biosynthesis pathway

Genes assigned to this bin (3):
- THA.LOC104806548
- THA.LOC104810049
- THA.LOC104824291
